Carbohydrate-active enzymes of one genome, by CAZy family (locus or protein name [GenBank protein]).
Glycoside Hydrolases (GH) in 52 proteins; GlycosylTransferases (GT) in 71 proteins; Polysaccharide Lyases (PL) in 1 proteins; Carbohydrate Esterases (CE) in 4 proteins; Carbohydrate-Binding Modules (CBM) in 8 proteins

GH1
  SAMCCGM7_Ch3198 (AbG) [APG85925.1]
GH2
  SAMCCGM7_Ch2049 [APG84794.1]
  SAMCCGM7_pC2132 (LacZ) [APG89308.1]
GH3
  SAMCCGM7_Ch1649 (NagZ) [APG84408.1]
  SAMCCGM7_pC0260 (fragment) [APG87463.1]
GH4
  SAMCCGM7_pC2124 (MelA) [APG89300.1]
  SAMCCGM7_pC2118 (MelA) [APG89294.1]
GH8
  SAMCCGM7_pC1220 [APG88413.1]
GH13
  SAMCCGM7_Ch0706 (AglA) [APG83492.1]
  SAMCCGM7_pC1139 (TreY) [APG88333.1]
  SAMCCGM7_Ch2581 (AglA) [APG85320.1]
GH16
  SAMCCGM7_pC1192 (ExsH) [APG88385.1]
  SAMCCGM7_pC1036 (ExoK) [APG88230.1]
GH20
  SAMCCGM7_pC1357 [APG88548.1]
GH23
  SAMCCGM7_pA0110 [APG86449.1]
  SAMCCGM7_Ch1120 [APG83894.1]
  SAMCCGM7_pA0106 [APG86445.1]
  SAMCCGM7_Ch1838 [APG84585.1]
  SAMCCGM7_Ch2371 [APG85112.1]
  SAMCCGM7_Ch2366 [APG85107.1]
GH25
  SAMCCGM7_Ch0916 [APG83697.1]
  SAMCCGM7_pC1961 (LysM) [APG89137.1]
  SAMCCGM7_Ch2375 [APG85116.1]
GH26
  SAMCCGM7_pC1083 [APG88277.1]
GH28
  SAMCCGM7_pC1102 [APG88296.1]
GH33
  SAMCCGM7_pC1157 [APG88350.1]
GH42
  SAMCCGM7_pC0399 [APG87601.1]
GH43+CBM91
  SAMCCGM7_Ch2041 (XynB) [APG84786.1]
GH51
  SAMCCGM7_Ch1252 (AbfA) [APG84023.1]
GH94
  SAMCCGM7_Ch2191 (NdvB) [APG84935.1]
GH102
  SAMCCGM7_Ch0009 (MltA) [APG82811.1]
GH103
  SAMCCGM7_Ch0136 (MltB) [APG82932.1]
  SAMCCGM7_Ch3600 [APG86314.1]
  SAMCCGM7_Ch2377 [APG85118.1]
  SAMCCGM7_Ch3117 [APG85846.1]
GH105
  SAMCCGM7_pC1103 [APG88297.1]
GH108
  SAMCCGM7_Ch2148 (fragment) [APG84893.1]
GH127
  SAMCCGM7_pC1018 [APG88212.1]
GH140
  SAMCCGM7_pC1328 [APG88519.1]
GH144
  SAMCCGM7_Ch2190 [APG84934.1]
  SAMCCGM7_Ch2446 [APG85187.1]
GH148
  SAMCCGM7_pC0973 [APG88169.1]
GH154
  SAMCCGM7_Ch1776 [APG84523.1]
GH176
  SAMCCGM7_pC1115 [APG88309.1]
GHnc
  SAMCCGM7_Ch0685 [APG83471.1]
  SAMCCGM7_Ch2482 [APG85221.1]
GT1
  SAMCCGM7_pC1460 [APG88649.1]
  SAMCCGM7_pC1458 [APG88647.1]
GT2
  SAMCCGM7_Ch1104 (ArnC) [APG83879.1]
  SAMCCGM7_pA0236 (ExoU) [APG86575.1]
  SAMCCGM7_Ch0700 [APG83486.1]
  SAMCCGM7_pC2025 [APG89201.1]
  SAMCCGM7_pC1040 (ExoU) [APG88234.1]
  SAMCCGM7_pC1222 (CelA) [APG88415.1]
  SAMCCGM7_pC1034 (ExoA) [APG88228.1]
  SAMCCGM7_pC1708 [APG88892.1]
  SAMCCGM7_pC1096 (BcsA) [APG88290.1]
  SAMCCGM7_pC0972 [APG88168.1]
  SAMCCGM7_pC1315 [APG88506.1]
  SAMCCGM7_pC1033 (ExoM) [APG88227.1]
  SAMCCGM7_pC1330 [APG88521.1]
  SAMCCGM7_pC1032 (ExoO) [APG88226.1]
  SAMCCGM7_pC1331 [APG88522.1]
  SAMCCGM7_pC1316 [APG88507.1]
  SAMCCGM7_Ch1842 (LpsC) [APG84589.1]
  SAMCCGM7_pB0065 (NodC) [APG86781.1]
  SAMCCGM7_pC1084 [APG88278.1]
GT2+GT4
  SAMCCGM7_pC2032 [APG89208.1]
GT4
  SAMCCGM7_Ch1335 [APG84103.1]
  SAMCCGM7_pC1501 (WbpT) [APG88687.1]
  SAMCCGM7_pC0108 [APG87314.1]
  SAMCCGM7_pC0969 [APG88165.1]
  SAMCCGM7_pC1297 [APG88488.1]
  SAMCCGM7_pC1298 (fragment) [APG88489.1]
  SAMCCGM7_Ch1843 (LpsD) [APG84590.1]
  SAMCCGM7_pB0376 (TreT) [APG87091.1]
  SAMCCGM7_pC1500 [APG88686.1]
  SAMCCGM7_pC2023 [APG89199.1]
  SAMCCGM7_pC0004 [APG87211.1]
  SAMCCGM7_Ch2959 [APG85689.1]
  SAMCCGM7_pC1299 (fragment) [APG88490.1]
  SAMCCGM7_pC2030 (fragment) [APG89206.1]
  SAMCCGM7_pC1770 [APG88949.1]
  SAMCCGM7_pC1490 (LpcC) [APG88677.1]
  SAMCCGM7_pC1771 (WcaL) [APG88950.1]
  SAMCCGM7_Ch1845 (LpsB) [APG84592.1]
  SAMCCGM7_pC1459 [APG88648.1]
  SAMCCGM7_pC0970 [APG88166.1]
  SAMCCGM7_pC1472 [APG88660.1]
  SAMCCGM7_pC2020 [APG89196.1]
  SAMCCGM7_Ch1844 (LpsE) [APG84591.1]
GT5
  SAMCCGM7_Ch3148 (GlgA) [APG85876.1]
  SAMCCGM7_pC1592 (GlgA) [APG88778.1]
GT8
  SAMCCGM7_Ch3034 (SqdD) [APG85763.1]
GT19
  SAMCCGM7_Ch1631 (LpxB) [APG84390.1]
GT20
  SAMCCGM7_pC0944 [APG88140.1]
GT21
  SAMCCGM7_pC0011 [APG87217.1]
GT28
  SAMCCGM7_Ch2355 (MurG) [APG85096.1]
GT30
  SAMCCGM7_Ch0848 (WaaA) [APG83629.1]
GT35
  SAMCCGM7_Ch3145 (GlgP) [APG85873.1]
GT41
  SAMCCGM7_Ch0625 [APG83411.1]
GT51
  SAMCCGM7_Ch1443 (MrcA) [APG84207.1]
  SAMCCGM7_Ch1074 (PbpF) [APG83849.1]
  SAMCCGM7_Ch0160 (PbpG) [APG82956.1]
  SAMCCGM7_Ch0579 (PbpG) [APG83367.1]
  SAMCCGM7_pC1396 (PbpC) [APG88586.1]
  SAMCCGM7_Ch3548 (MtgA) [APG86262.1]
GT83
  SAMCCGM7_Ch1103 [APG83878.1]
GT84+GH189+GH94
  SAMCCGM7_Ch3565 (NdvB) [APG86279.1]
GT107
  SAMCCGM7_pC0834 (LpsZ) [APG88032.1]
  SAMCCGM7_pC0974 (LipA) [APG88170.1]
  SAMCCGM7_pC0843 (LpsZ) (fragment) [APG88041.1]
GT119
  SAMCCGM7_Ch2356 (FtsW) [APG85097.1]
GTnc
  SAMCCGM7_pA0027 [APG86366.1]
  SAMCCGM7_pC1300 [APG88491.1]
  SAMCCGM7_pC0838 (RkpO) [APG88036.1]
PL1
  SAMCCGM7_pC1487 [APG88674.1]
CE4
  SAMCCGM7_pC1410 (PucL) [APG88600.1]
  SAMCCGM7_pB0064 (NodB) [APG86780.1]
CE9
  SAMCCGM7_Ch0184 (NagA) [APG82980.1]
CE11
  SAMCCGM7_Ch2348 (LpxC) [APG85089.1]
CBM48+GH13
  SAMCCGM7_Ch3146 (GlgB) [APG85874.1]
  SAMCCGM7_Ch3150 (GlgX) [APG85878.1]
  SAMCCGM7_pC1579 (GlgX) [APG88765.1]
  SAMCCGM7_pC1580 (TreZ) [APG88766.1]
CBM50
  SAMCCGM7_Ch1174 [APG83947.1]
  SAMCCGM7_Ch3100 [APG85829.1]
CBM50+CBM50
  SAMCCGM7_Ch1661 [APG84420.1]

The entry described above is Sinorhizobium americanum CCGM7.